Butanoate metabolism - Lacticaseibacillus rhamnosus GG
KEGG pathway lrh00650
Organism: Lacticaseibacillus rhamnosus GG (Prokaryotes > Bacteria > Bacilli > Lacticaseibacillus)
Projected from a reference pathway through KEGG orthologs, so not all of it need apply to this organism.
Class: Metabolism > Carbohydrate metabolism

Reactions
* Acetyl-CoA <=> Acetoacetyl-CoA. 2 Acetyl-CoA <=> CoA + Acetoacetyl-CoA (R00238, EC 2.3.1.9). Catalysed by acetyl-CoA C-acetyltransferase: phbA (LGG_01839).
* Acetoacetyl-CoA + Acetyl-CoA => (S)-3-Hydroxy-3-methylglutaryl-CoA. (S)-3-Hydroxy-3-methylglutaryl-CoA + CoA <=> Acetyl-CoA + H2O + Acetoacetyl-CoA (R01978, EC 2.3.3.10). Catalysed by hydroxymethylglutaryl-CoA synthase: mvaS (LGG_01837).
* Succinate semialdehyde => Succinate. Succinate semialdehyde + NAD+ + H2O <=> Succinate + NADH + H+ (R00713, EC 1.2.1.16). Catalysed by succinate-semialdehyde dehydrogenase / glutarate-semialdehyde dehydrogenase: gabD (LGG_02286).
* Succinate semialdehyde => Succinate. Succinate semialdehyde + NADP+ + H2O <=> Succinate + NADPH + H+ (R00714, EC 1.2.1.16, 1.2.1.79). Catalysed by succinate-semialdehyde dehydrogenase / glutarate-semialdehyde dehydrogenase: gabD.
* Pyruvate => Acetyl-CoA. Acetyl-CoA + Formate <=> CoA + Pyruvate (R00212, EC 2.3.1.54). Catalysed by formate C-acetyltransferase: pflB (LGG_01421).
* Pyruvate => (S)-2-Acetolactate. (S)-2-Acetolactate + CO2 <=> 2 Pyruvate (R00226, EC 2.2.1.6). Catalysed by acetolactate synthase I/II/III large subunit: alsS (LGG_01899).
* (S)-2-Acetolactate => (R)-Acetoin. (S)-2-Acetolactate <=> (R)-Acetoin + CO2 (R02948, EC 4.1.1.5). Catalysed by acetolactate decarboxylase: alsD (LGG_01898).
* Butanal => Butanoyl-CoA. Butanal + CoA + NAD+ <=> Butanoyl-CoA + NADH + H+ (R01172, EC 1.2.1.10). Catalysed by acetaldehyde dehydrogenase / alcohol dehydrogenase: adhE (LGG_00757).
* Glutaconyl-1-CoA => Crotonoyl-CoA. Glutaconyl-1-CoA <=> Crotonoyl-CoA + CO2 (R03028, EC 1.3.8.6, 7.2.4.5). Catalysed by carboxybiotin decarboxylase: oadB (LGG_01918); glutaconyl-CoA/methylmalonyl-CoA decarboxylase subunit gamma: oadG (LGG_01919).
